Pathway: Selenocompound metabolism - Fusobacterium pseudoperiodonticum
KEGG pathway fpd00450
Organism: Fusobacterium pseudoperiodonticum (Prokaryotes > Bacteria > Fusobacteriota > Fusobacterium)
Projected from a reference pathway through KEGG orthologs, so not all of it need apply to this organism.
Class: Metabolism > Metabolism of other amino acids

Reactions:
- L-Selenocysteine => L-Selenocystathionine. O-Phosphorylhomoserine + L-Selenocysteine <=> L-Selenocystathionine + Orthophosphate (R04944, EC 2.5.1.48). Catalysed by cystathionine gamma-synthase: CTM68_07785.
- L-Selenocystathionine => Selenohomocysteine. L-Selenocystathionine + H2O <=> Selenohomocysteine + Ammonia + Pyruvate (R04941, EC 4.4.1.13). Catalysed by cysteine-S-conjugate beta-lyase: CTM68_00660, CTM68_05880.
- Selenohomocysteine => L-Selenomethionine. Selenohomocysteine + 5-Methyltetrahydropteroyltri-L-glutamate <=> L-Selenomethionine + Tetrahydropteroyltri-L-glutamate (R09365, EC 2.1.1.13). Catalysed by 5-methyltetrahydrofolate--homocysteine methyltransferase: CTM68_10235.
- L-Selenomethionine => Methaneselenol. L-Selenomethionine + H2O <=> Methaneselenol + Ammonia + 2-Oxobutanoate (R04770, EC 4.4.1.11). Catalysed by methionine-gamma-lyase: megL (CTM68_08760).
- L-Selenomethionine => Selenomethionyl-tRNA(Met). ATP + L-Selenomethionine + tRNA(Met) <=> AMP + Diphosphate + Selenomethionyl-tRNA(Met) (R04773, EC 6.1.1.10). Catalysed by methionyl-tRNA synthetase: CTM68_10515.
- L-Selenocysteine => L-Selenocystathionine. O-Succinyl-L-homoserine + L-Selenocysteine <=> L-Selenocystathionine + Succinate (R04946, EC 2.5.1.48). Catalysed by cystathionine gamma-synthase: CTM68_07785.
- Selenite => Hydrogen selenide. Hydrogen selenide + 3 NADP+ + 3 H2O <=> Selenite + 3 NADPH + 5 H+ (R03596, EC 1.8.1.9). Catalysed by thioredoxin reductase (NADPH): CTM68_04185, CTM68_09435.
- Methylselenic acid => Methaneselenol. 2 NADPH + 2 H+ + Methylselenic acid <=> 2 NADP+ + 2 H2O + Methaneselenol (R09372, EC 1.8.1.9). Catalysed by thioredoxin reductase (NADPH): CTM68_04185, CTM68_09435.
